EMBL GEMs Brachybacterium faecium DSM 4810: Pyrimidine metabolism
Organism: Brachybacterium faecium DSM 4810
4 reactions and 2 genes.
The model file names no subsystems; reactions are grouped by the subsystem or pathway that their identifiers have in BiGG, VMH, KEGG or MetaCyc, so a group may be only a fragment of its pathway.

reaction | equation | compartment | EC | gene rule | PMID
DCTP deaminase | CTP + H+ + H2O => Ammonium + UTP | cytosol | 3.5.4.13 | YP_003155895.1 | -
Pyrimidine-nucleoside phosphorylase (cytosine) | Cytosine + Alpha-D-Ribose 1-phosphate => Cytidine + Phosphate | cytosol | 2.4.2.2 | - | -
ITP:cytidine 5'-phosphotransferase | Cytidine + ITP => CMP + H+ + IDP | cytosol | 2.7.1.48 | YP_003154053.1 | -
Uridine kinase (ITP:Uridine) | ITP + Uridine => H+ + IDP + UMP | cytosol | 2.7.1.48 | YP_003154053.1 | -